RNA biosynthesis > RNA polymerase II-dependent transcription > transcription initiation > SNAP snRNA transcription factor complex
Capsicum annuum, MapMan bin assignment (PLAZA 5.0)

Identifier: 15.3.3.7
Parent bin: RNA biosynthesis > RNA polymerase II-dependent transcription > transcription initiation
Child terms with annotated genes: RNA biosynthesis > RNA polymerase II-dependent transcription > transcription initiation > SNAP snRNA transcription factor complex > component SNAPC1 (3); RNA biosynthesis > RNA polymerase II-dependent transcription > transcription initiation > SNAP snRNA transcription factor complex > component SNAPC3/SRD2 (2); RNA biosynthesis > RNA polymerase II-dependent transcription > transcription initiation > SNAP snRNA transcription factor complex > component SNAPC4 (1)

RNA biosynthesis > RNA polymerase II-dependent transcription > transcription initiation > SNAP snRNA transcription factor complex > component SNAPC1 (3):
- CAN.G1315.2
- CAN.G1963.3
- CAN.G778.6

RNA biosynthesis > RNA polymerase II-dependent transcription > transcription initiation > SNAP snRNA transcription factor complex > component SNAPC3/SRD2 (2):
- CAN.G413.16
- CAN.G567.108

RNA biosynthesis > RNA polymerase II-dependent transcription > transcription initiation > SNAP snRNA transcription factor complex > component SNAPC4 (1):
- CAN.G1129.29
